Butanoate metabolism in unclassified Blautia (metagenomic species pangenome msp_1385)
Subsystem of Gut microbiome atlas model msp_1385, a genome-scale metabolic model of unclassified Blautia (metagenomic species pangenome msp_1385). It holds 5 reactions.
The model file names no subsystems; reactions are grouped by the subsystem or pathway that their identifiers have in BiGG, VMH, KEGG or MetaCyc, so a group may be only a fragment of its pathway.

1. butyraldehyde:NAD+ oxidoreductase (CoA-acetylating) (rxn00869), EC 1.2.1.10, 1.2.1.57
   NAD + CoA + Butanal => NADH + H+ + Butyryl-CoA  (cytosol)

2. 4-Hydroxybutanoate:NAD+ oxidoreductase (rxn01201), EC 1.1.1.61
   NADH + H+ + 4-Oxobutanoate => NAD + 4-Hydroxybutanoate  (cytosol)

3. acetyl-CoA: 4-hydroxybutanoate CoA transferase (rxn03641), EC 2.8.3.-
   Acetyl-CoA + 4-Hydroxybutanoate <=> Acetate + 4-Hydroxybutyryl-CoA  (cytosol)

4. 4-hydroxybutyryl-CoA dehydratase (rxn03642), EC 4.2.1.120
   4-Hydroxybutyryl-CoA <=> H2O + 3-Butenoyl-CoA  (cytosol)

5. Vinylacetyl-CoA delta3-delta2-isomerase (rxn02171), EC 5.3.3.3
   3-Butenoyl-CoA <=> Crotonyl-CoA  (cytosol)